CTP biosynthesis via de novo pathway in Candidatus Methanodesulfokora washburnensis

Class: Pyrimidine metabolism. Proteins placed by automatic annotation (unreviewed entries).

Sub-pathway: UDP from UMP (UMPK route)
Step 1 of 1: UMP kinase (EC 2.7.4.22). Genes: pyrH (D6D85_09840, A0A3R9PG75)
  UMP + ATP = UDP + ADP [RHEA:24400]

Sub-pathway: CTP from UDP
Step 2 of 2: CTP synthase (glutamine hydrolyzing) (EC 6.3.4.2). Genes: D6D85_01720 (A0A429GW72)
  UTP + L-glutamine + ATP + H2O = CTP + L-glutamate + ADP + phosphate + 2 H(+) [RHEA:26426]
